# Taurine and hypotaurine metabolism - Pseudomonas xantholysinigenes
KEGG pathway pxn00430
Organism: Pseudomonas xantholysinigenes (Prokaryotes > Bacteria > other Gammaproteobacteria > Pseudomonas)
The steps and any description are KEGG's general ones. This genome's genes are matched to them by orthology.
Class: Metabolism > Metabolism of other amino acids

## Reactions
Acetyl-CoA <=> Acetyl phosphate. Acetyl-CoA + Orthophosphate <=> CoA + Acetyl phosphate (R00230, EC 2.3.1.8). Catalysed by phosphate acetyltransferase: pta (HU772_020790).
L-Glutamate => 2-Oxoglutarate. L-Glutamate + NAD+ + H2O <=> 2-Oxoglutarate + Ammonia + NADH + H+ (R00243, EC 1.4.1.2). Catalysed by glutamate dehydrogenase: HU772_007990.
Taurine => 5-L-Glutamyl-taurine. (5-L-Glutamyl)-peptide + Taurine <=> Peptide + 5-L-Glutamyl-taurine (R01687, EC 2.3.2.2). Catalysed by gamma-glutamyltranspeptidase / glutathione hydrolase: ggt (HU772_021480), ggt (HU772_023465).
Taurine => Aminoacetaldehyde + Sulfite. Taurine + 2-Oxoglutarate + Oxygen <=> Sulfite + Aminoacetaldehyde + Succinate + CO2 (R05320, EC 1.14.11.17). Catalysed by taurine dioxygenase: tauD (HU772_023930).

## Compounds on the reference map, across all species
Pyruvate; Acetyl-CoA; L-Glutamate; 2-Oxoglutarate; Acetate; L-Alanine; Acetaldehyde; Sulfite; L-Cysteine; Acetyl phosphate; Taurine; L-Cysteate; Hypotaurine; Sulfoacetaldehyde; 3-Sulfino-L-alanine; Cysteamine; Taurocyamine; N-Phosphotaurocyamine; Taurocholate; 2-Hydroxyethanesulfonate; 5-L-Glutamyl-taurine; Aminoacetaldehyde; Sulfoacetate; Sulfoacetyl-CoA

## Related pathways
Cysteine and methionine metabolism; Cyanoamino acid metabolism; Glutathione metabolism; Pyruvate metabolism; Sulfur metabolism
